Organism: Candidatus Sedimenticola endophacoides. Proteins placed by automatic annotation (unreviewed entries).

Sub-pathway: L-leucine from 3-methyl-2-oxobutanoate
Step 1 of 4: 2-isopropylmalate synthase (EC 2.3.3.13). Genes: B0D84_05515 (A0A657PJI0)
  3-methyl-2-oxobutanoate + acetyl-CoA + H2O = (2S)-2-isopropylmalate + CoA + H(+) [RHEA:21524]
Step 2 of 4: 3-isopropylmalate dehydratase (EC 4.2.1.33). Genes: leuD (B0D84_05090, A0A657PVG4)
  (2R,3S)-3-isopropylmalate = (2S)-2-isopropylmalate [RHEA:32287]
Step 3 of 4: 3-isopropylmalate dehydrogenase (EC 1.1.1.85). Genes: leuB (B0D84_05085, A0A657Q0S6)
  (2R,3S)-3-isopropylmalate + NAD(+) = 4-methyl-2-oxopentanoate + CO2 + NADH [RHEA:32271]
Step 4 of 4: branched-chain-amino-acid transaminase (EC 2.6.1.42). Genes: ilvE (B0D84_04755, A0A657PJG8)
  L-valine + 2-oxoglutarate = 3-methyl-2-oxobutanoate + L-glutamate [RHEA:24813]
  L-leucine + 2-oxoglutarate = 4-methyl-2-oxopentanoate + L-glutamate [RHEA:18321]
  L-isoleucine + 2-oxoglutarate = (S)-3-methyl-2-oxopentanoate + L-glutamate [RHEA:24801]

Not placed at a step:
Other members. Genes: B0D84_03645 (A0A657PMX6)

Pathway: L-leucine biosynthesis (amino-acid biosynthesis) in Candidatus Sedimenticola endophacoides.
